Organism: Pistricoccus aurantiacus. Proteins placed by automatic annotation (unreviewed entries).

Sub-pathway: L-ectoine from L-aspartate 4-semialdehyde
Step 1 of 3: diaminobutyrate--2-oxoglutarate transaminase (EC 2.6.1.76). Genes: ectB (FGL86_13405, A0A5B8SS38)
  L-2,4-diaminobutanoate + 2-oxoglutarate = L-aspartate 4-semialdehyde + L-glutamate [RHEA:11160]
Step 2 of 3: diaminobutyrate acetyltransferase (EC 2.3.1.178). Genes: ectA (FGL86_13400, A0A5B8SUH9)
  L-2,4-diaminobutanoate + acetyl-CoA = (2S)-4-acetamido-2-aminobutanoate + CoA + H(+) [RHEA:16901]
Step 3 of 3: ectoine synthase (EC 4.2.1.108). Genes: ectC (FGL86_13410, A0A5B8SYS3)
  (2S)-4-acetamido-2-aminobutanoate = L-ectoine + H2O [RHEA:17281]

Pathway: ectoine biosynthesis (amine and polyamine biosynthesis) in Pistricoccus aurantiacus.
